# Valine, leucine and isoleucine biosynthesis - Desulfovibrio legallii GTC18478
KEGG pathway dlg00290
Organism: Desulfovibrio legallii GTC18478
The steps and any description are KEGG's general ones. This genome's genes are matched to them by orthology.
Only part of this genome's gene assignments is listed here.
Class: Metabolism > Amino acid metabolism

Reactions:
- Pyruvate => (S)-2-Acetolactate. (S)-2-Acetolactate + CO2 <=> 2 Pyruvate (R00226, EC 2.2.1.6). Catalysed by acetolactate synthase I/II/III large subunit: ilvB (GTC18478_09570); acetolactate synthase I/III small subunit: ilvN (GTC18478_09560).
- 2-Oxobutanoate => (S)-2-Aceto-2-hydroxybutanoate. Pyruvate + 2-Oxobutanoate <=> (S)-2-Aceto-2-hydroxybutanoate + CO2 (R08648, EC 2.2.1.6). Catalysed by acetolactate synthase I/II/III large subunit: ilvB; acetolactate synthase I/III small subunit: ilvN.
- L-Threonine => 2-Oxobutanoate. L-Threonine <=> 2-Oxobutanoate + Ammonia (R00996, EC 4.3.1.19). Catalysed by threonine dehydratase: ilvA (GTC18478_17730).

Modules complete in this genome:
- Isoleucine biosynthesis, threonine => 2-oxobutanoate => isoleucine (M00570)
